Organism: Zostera marina
Source: MapMan bin assignment (PLAZA 5.0)

Genes assigned to this bin (2):
- Zosma01g19980
- Zosma04g22870

MapMan bin: Amino acid metabolism > biosynthesis > aspartate family > aspartate-derived amino acids > methionine > salvage pathway > methylthioadenosine nucleosidase (MTN)
Identifier: 4.1.2.2.6.4.1
Parent bin: Amino acid metabolism > biosynthesis > aspartate family > aspartate-derived amino acids > methionine > salvage pathway
